Thiamine diphosphate biosynthesis in Thermovibrio ammonificans HB-1

Class: Cofactor biosynthesis. Proteins placed by automatic annotation (unreviewed entries).

Sub-pathway: thiamine phosphate from 4-amino-2-methyl-5-diphosphomethylpyrimidine and 4-methyl-5-(2-phosphoethyl)-thiazole
Step 1 of 1: thiamine phosphate synthase (EC 2.5.1.3). Genes: thiE (Theam_0593, E8T5Y1)
  2-(2-carboxy-4-methylthiazol-5-yl)ethyl phosphate + 4-amino-2-methyl-5-(diphosphooxymethyl)pyrimidine + 2 H(+) = thiamine phosphate + CO2 + diphosphate [RHEA:47848]
  2-[(2R,5Z)-2-carboxy-4-methylthiazol-5(2H)-ylidene]ethyl phosphate + 4-amino-2-methyl-5-(diphosphooxymethyl)pyrimidine + 2 H(+) = thiamine phosphate + CO2 + diphosphate [RHEA:47844]
  4-methyl-5-(2-phosphooxyethyl)-thiazole + 4-amino-2-methyl-5-(diphosphooxymethyl)pyrimidine + H(+) = thiamine phosphate + diphosphate [RHEA:22328]

Sub-pathway: thiamine diphosphate from thiamine phosphate
Step 1 of 1: thiamine-phosphate kinase (EC 2.7.4.16). Genes: thiL (Theam_0988, E8T260)
  thiamine phosphate + ATP = thiamine diphosphate + ADP [RHEA:15913]

Not placed at a step:
Member: phosphomethylpyrimidine synthase (EC 4.1.99.17). Genes: thiC (Theam_0076, E8T345)
  5-amino-1-(5-phospho-beta-D-ribosyl)imidazole + S-adenosyl-L-methionine = 4-amino-2-methyl-5-(phosphooxymethyl)pyrimidine + CO + 5'-deoxyadenosine + formate + L-methionine + 3 H(+) [RHEA:24840]
Member: sulfide-dependent adenosine diphosphate thiazole synthase (EC 2.4.2.59). Genes: thi4 (Theam_0077, E8T346)
  hydrogen sulfide + glycine + NAD(+) = ADP-5-ethyl-4-methylthiazole-2-carboxylate + nicotinamide + 3 H2O + H(+) [RHEA:55704]
